L-valine biosynthesis in Ruegeria faecimaris

Class: Amino-acid biosynthesis. Proteins placed by automatic annotation (unreviewed entries).

Sub-pathway: L-valine from pyruvate
Step 1 of 4: acetolactate synthase (EC 2.2.1.6). Genes: SAMN06265380_101277 (A0A521ARD3), SAMN06265380_101279 (A0A521ARD4)
  2 pyruvate + H(+) = (2S)-2-acetolactate + CO2 [RHEA:25249]
Step 2 of 4: ketol-acid reductoisomerase (NADP(+)) (EC 1.1.1.86); ketol-acid reductoisomerase [NAD(P)(+)] (EC 1.1.1.383). Genes: ilvC (SAMN06265380_101950, A0A521BLS5)
  (2R)-2,3-dihydroxy-3-methylbutanoate + NADP(+) = (2S)-2-acetolactate + NADPH + H(+) [RHEA:22068]
  (2R,3R)-2,3-dihydroxy-3-methylpentanoate + NADP(+) = (S)-2-ethyl-2-hydroxy-3-oxobutanoate + NADPH + H(+) [RHEA:13493]
Step 3 of 4: dihydroxy-acid dehydratase (EC 4.2.1.9). Genes: ilvD (SAMN06265380_109109, A0A521E5L9)
  (2R,3R)-2,3-dihydroxy-3-methylpentanoate = (S)-3-methyl-2-oxopentanoate + H2O [RHEA:27694]
  (2R)-2,3-dihydroxy-3-methylbutanoate = 3-methyl-2-oxobutanoate + H2O [RHEA:24809]
Step 4 of 4: branched-chain-amino-acid transaminase (EC 2.6.1.42). Genes: ilvE (SAMN06265380_12028, A0A521FD81)
  L-isoleucine + 2-oxoglutarate = (S)-3-methyl-2-oxopentanoate + L-glutamate [RHEA:24801]
  L-leucine + 2-oxoglutarate = 4-methyl-2-oxopentanoate + L-glutamate [RHEA:18321]
  L-valine + 2-oxoglutarate = 3-methyl-2-oxobutanoate + L-glutamate [RHEA:24813]
